One subsystem of EMBL GEMs Nocardia donostiensis W9944, a genome-scale metabolic model of Nocardia donostiensis W9944: 3 reactions and 3 genes.
The model file names no subsystems; reactions are grouped by the subsystem or pathway that their identifiers have in BiGG, VMH, KEGG or MetaCyc, so a group may be only a fragment of its pathway.

1. Adenylate kinase (Inorganic triphosphate), EC 2.7.4.3
   AMP + Inorganic triphosphate ⇌ ADP + Diphosphate  (cytosol)
   Genes: WP_077114417.1

2. CTP synthase  NH3, EC 6.3.4.2
   ATP + Ammonium + UTP → ADP + CTP + 2 H+ + Phosphate  (cytosol)
   Genes: WP_077116245.1

3. 5-Methylcytosine aminohydrolase, EC 3.5.4.1
   H+ + H2O + 5-Methylcytosine ⇌ Ammonium + Thymine  (cytosol)
   Genes: WP_077120825.1

Genes: WP_077114417.1, WP_077116245.1, WP_077120825.1

Subsystem: Nucleotide Metabolism